Glycerolipid metabolism in Candidatus Gastranaerophilales bacterium MH 37 & HUM 20 / Melainabacteria sp. 35 41 (metagenomic species pangenome msp_0782)
Subsystem of Gut microbiome atlas model msp_0782, a genome-scale metabolic model of Candidatus Gastranaerophilales bacterium MH 37 & HUM 20 / Melainabacteria sp. 35 41 (metagenomic species pangenome msp_0782). It holds 10 reactions.
The model file names no subsystems; reactions are grouped by the subsystem or pathway that their identifiers have in BiGG, VMH, KEGG or MetaCyc, so a group may be only a fragment of its pathway.

1. Glycerol:NAD+ oxidoreductase (rxn00763), EC 1.1.1.1, 1.1.1.2, 1.1.1.21, 1.1.1.72
   NADH + H+ + D-Glyceraldehyde -> NAD + Glycerol  (cytosol)

2. Glycerol:NADP+ oxidoreductase (rxn00765), EC 1.1.1.1, 1.1.1.2, 1.1.1.21, 1.1.1.72
   NADPH + H+ + D-Glyceraldehyde -> NADP + Glycerol  (cytosol)

3. D-Glyceraldehyde:NAD+ oxidoreductase (rxn01286), EC 1.2.1.3
   H2O + NAD + D-Glyceraldehyde -> NADH + 2 H+ + Glycerate  (cytosol)

4. propane-1,3-diol:NAD+ 1-oxidoreductase (rxn02235), EC 1.1.1.202
   NADH + H+ + 3-Hydroxypropanal -> NAD + 1,3-Propanediol  (cytosol)

5. acyl-CoA:sn-glycerol-3-phosphate 1-O-acyltransferase (rxn05901), EC 2.3.1.15
   Glycerol-3-phosphate + Acyl-CoA -> CoA + 1-Acyl-sn-glycerol 3-phosphate  (cytosol)

6. 1-acylglycerol-3-phosphate O-acyltransferase (rxn06140), EC 2.3.1.51
   1-Acyl-sn-glycerol 3-phosphate + Acyl-CoA -> CoA + 1,2-diacyl-sn-glycerol 3-phosphate  (cytosol)

7. Phosphatidylglycerol:membrane-derived-oligosaccharide-D-glucose (rxn06850), EC 2.7.8.20
   Phosphatidylglycerol + Diglucosyl-diacylglycerol <-> 1,2-Diacyl-sn-glycerol + Glycerophosphoglycoglycerolipid  (cytosol)

8. ATP:1,2-diacylglycerol 3-phosphotransferase (rxn06139), EC 2.7.1.107
   ATP + 1,2-Diacyl-sn-glycerol -> ADP + 1,2-diacyl-sn-glycerol 3-phosphate  (cytosol)

9. UDPglucose:1,2-diacylglycerol 3-D-glucosyltransferase (rxn06219), EC 2.4.1.157
   UDP-glucose + 1,2-Diacyl-sn-glycerol <-> UDP + Glcbeta1->3acyl2Gro  (cytosol)

10. UDP-sulfoquinovose:diacylglycerol alpha-D-sulfoquinovosyltransferase (rxn07172), EC 2.4.1.-
   UDP-6-sulfoquinovose + 1,2-Diacyl-sn-glycerol <-> UDP + SQDG  (cytosol)